Minicystis-rosea (paromita98/RECONSTRUCTION-OF-GENOME-SCALE-METABOLIC-MODEL): conversion of succinate to propanoate
Organism: Minicystis rosea
3 reactions and 4 genes.

- L-methylmalonyl-CoA <-> Succinyl-CoA in the cytosol. (R)-Methylmalonyl-CoA CoA-carbonylmutase (EC 5.4.99.2), encoded by NZ_CP016211_1_1650871_1652901. KEGG R00833; MetaNetX MNXR101661.
- Succinate + Propionyl-CoA <-> Succinyl-CoA + Propionate in the cytosol. Propanoyl-CoA: succinate CoA-transferase (EC 2.8.3.27), no gene assigned. MetaNetX MNXR123152.
- H+ + L-methylmalonyl-CoA -> CO2 + Propionyl-CoA in the cytosol. methylmalonyl-CoA carboxy-lyase (EC 4.1.1.9), encoded by NZ_CP016211_1_14590017_14588503 or NZ_CP016211_1_15134887_15133580 or NZ_CP016211_1_9509500_9507977.